N(7)-methylguanine-tRNA biosynthesis in Lawsonibacter hominis

Class: tRNA modification. Proteins placed by automatic annotation (unreviewed entries).

Member: tRNA (guanine(46)-N(7))-methyltransferase (EC 2.1.1.33). Genes: trmB (H8S57_15315, A0A8J6JH09)
  guanosine(46) in tRNA + S-adenosyl-L-methionine = N(7)-methylguanosine(46) in tRNA + S-adenosyl-L-homocysteine [RHEA:42708]
